MapMan bin: Multi-process regulation > SnRK1-kinase regulatory system > SnRK1 protein kinase complex > regulatory subunit betagamma
Species: Sorghum bicolor
Database: MapMan bin assignment (PLAZA 5.0)
Identifier: 27.3.1.4
Parent bin: Multi-process regulation > SnRK1-kinase regulatory system > SnRK1 protein kinase complex

Genes assigned to this bin (2):
- LOC110436395 (sucrose nonfermenting 4-like protein)
- LOC8061380 (sucrose nonfermenting 4-like protein)
